MapMan bin: Protein biosynthesis > aminoacyl-tRNA synthetase activities
Species: Setaria italica
Database: MapMan bin assignment (PLAZA 5.0)
Identifier: 17.2
Parent bin: Protein biosynthesis
Child terms with annotated genes: Protein biosynthesis > aminoacyl-tRNA synthetase activities > alanine-tRNA ligase (2); Protein biosynthesis > aminoacyl-tRNA synthetase activities > histidine-tRNA ligase (2); Protein biosynthesis > aminoacyl-tRNA synthetase activities > isoleucine-tRNA ligase (2); Protein biosynthesis > aminoacyl-tRNA synthetase activities > leucine-tRNA ligase (3); Protein biosynthesis > aminoacyl-tRNA synthetase activities > lysine-tRNA ligase (2); Protein biosynthesis > aminoacyl-tRNA synthetase activities > methionine-tRNA ligase (5); Protein biosynthesis > aminoacyl-tRNA synthetase activities > phenylalanine-tRNA ligase (1); Protein biosynthesis > aminoacyl-tRNA synthetase activities > phenylalanine-tRNA ligase heterodimer (2); Protein biosynthesis > aminoacyl-tRNA synthetase activities > proline-tRNA ligase (3); Protein biosynthesis > aminoacyl-tRNA synthetase activities > serine-tRNA ligase (3); Protein biosynthesis > aminoacyl-tRNA synthetase activities > threonine-tRNA ligase (3); Protein biosynthesis > aminoacyl-tRNA synthetase activities > arginine-tRNA ligase (1); Protein biosynthesis > aminoacyl-tRNA synthetase activities > tryptophan-tRNA ligase (2); Protein biosynthesis > aminoacyl-tRNA synthetase activities > tyrosine-tRNA ligase (4); Protein biosynthesis > aminoacyl-tRNA synthetase activities > valine-tRNA ligase (5); Protein biosynthesis > aminoacyl-tRNA synthetase activities > asparagine-tRNA ligase (3); Protein biosynthesis > aminoacyl-tRNA synthetase activities > aspartate-tRNA ligase (6); Protein biosynthesis > aminoacyl-tRNA synthetase activities > cysteine-tRNA ligase (2); Protein biosynthesis > aminoacyl-tRNA synthetase activities > glutamine-tRNA ligase (1); Protein biosynthesis > aminoacyl-tRNA synthetase activities > glutamate-tRNA ligase (4); Protein biosynthesis > aminoacyl-tRNA synthetase activities > glutamyl-tRNA-dependent amidotransferase complex (4); Protein biosynthesis > aminoacyl-tRNA synthetase activities > glycine-tRNA ligase (3)

Protein biosynthesis > aminoacyl-tRNA synthetase activities > alanine-tRNA ligase (2):
Seita.4G108000 Seita.9G283700

Protein biosynthesis > aminoacyl-tRNA synthetase activities > histidine-tRNA ligase (2):
- Seita.3G036800
- Seita.2G139100

Protein biosynthesis > aminoacyl-tRNA synthetase activities > isoleucine-tRNA ligase (2):
Seita.1G339300 Seita.4G200700

Protein biosynthesis > aminoacyl-tRNA synthetase activities > leucine-tRNA ligase (3):
- Seita.3G035800
- Seita.5G081200
- Seita.3G332400

Protein biosynthesis > aminoacyl-tRNA synthetase activities > lysine-tRNA ligase (2):
Seita.9G164300 Seita.9G178100

Protein biosynthesis > aminoacyl-tRNA synthetase activities > methionine-tRNA ligase (5):
Seita.9G496100, Seita.9G255500, Seita.9G490200, Seita.1G306300, Seita.5G362200

Protein biosynthesis > aminoacyl-tRNA synthetase activities > phenylalanine-tRNA ligase (1):
Seita.3G346500

Protein biosynthesis > aminoacyl-tRNA synthetase activities > phenylalanine-tRNA ligase heterodimer (2):
- Seita.1G329300
- Seita.3G036500

Protein biosynthesis > aminoacyl-tRNA synthetase activities > proline-tRNA ligase (3):
- Seita.2G043100
- Seita.3G299900
- Seita.6G093100

Protein biosynthesis > aminoacyl-tRNA synthetase activities > serine-tRNA ligase (3):
Seita.9G503900, Seita.4G278400, Seita.8G189800

Protein biosynthesis > aminoacyl-tRNA synthetase activities > threonine-tRNA ligase (3):
Seita.2G371500, Seita.5G129000, Seita.6G107900

Protein biosynthesis > aminoacyl-tRNA synthetase activities > arginine-tRNA ligase (1):
- Seita.7G272300

Protein biosynthesis > aminoacyl-tRNA synthetase activities > tryptophan-tRNA ligase (2):
- Seita.3G343300
- Seita.5G314200

Protein biosynthesis > aminoacyl-tRNA synthetase activities > tyrosine-tRNA ligase (4):
Seita.1G298700 Seita.5G403600 Seita.6G063200 Seita.9G225300

Protein biosynthesis > aminoacyl-tRNA synthetase activities > valine-tRNA ligase (5):
- Seita.1G286000
- Seita.2G041900
- Seita.2G299800
- Seita.3G012400
- Seita.9G198500

Protein biosynthesis > aminoacyl-tRNA synthetase activities > asparagine-tRNA ligase (3):
- Seita.5G170800
- Seita.3G299100
- Seita.2G316100

Protein biosynthesis > aminoacyl-tRNA synthetase activities > aspartate-tRNA ligase (6):
Seita.1G091800 Seita.2G023000 Seita.2G141600 Seita.2G152500 Seita.5G014900 Seita.5G107700

Protein biosynthesis > aminoacyl-tRNA synthetase activities > cysteine-tRNA ligase (2):
Seita.2G304300 Seita.3G216800

Protein biosynthesis > aminoacyl-tRNA synthetase activities > glutamine-tRNA ligase (1):
- Seita.5G132100

Protein biosynthesis > aminoacyl-tRNA synthetase activities > glutamate-tRNA ligase (4):
- Seita.1G109600
- Seita.5G046300
- Seita.7G082400
- Seita.1G355500

Protein biosynthesis > aminoacyl-tRNA synthetase activities > glutamyl-tRNA-dependent amidotransferase complex (4):
- Seita.7G259400
- Seita.8G144900
- Seita.9G153300
- Seita.9G153400

Protein biosynthesis > aminoacyl-tRNA synthetase activities > glycine-tRNA ligase (3):
Seita.4G002300, Seita.7G080400, Seita.6G227200
